One subsystem of EMBL GEMs Gulbenkiania indica DSM 17901, a genome-scale metabolic model of Gulbenkiania indica DSM 17901: 3 reactions and 2 genes.
The model file names no subsystems; reactions are grouped by the subsystem or pathway that their identifiers have in BiGG, VMH, KEGG or MetaCyc, so a group may be only a fragment of its pathway.

- Farnesyl diphosphate + 7 Isopentenyl diphosphate -> 7 Diphosphate + All trans Decaprenyl diphosphate in the cytosol. Decaprenyl synthase (EC 2.5.1.91), encoded by WP_054286423.1.
- Isopentenyl diphosphate + All trans Decaprenyl diphosphate -> Diphosphate + Undecaprenyl diphosphate in the cytosol. Undecaprenyl-diphosphate synthase, encoded by WP_054286423.1.
- 2-C-methyl-D-erythritol 2,4-cyclodiphosphate + H+ -> 1-hydroxy-2-methyl-2-(E)-butenyl 4-diphosphate + H2O in the cytosol. 2C-methyl-D-erythritol 2,4 cyclodiphosphate dehydratase, encoded by WP_055434288.1.

Subsystem: Polyprenyl Metabolism